Multi-process regulation > phosphatidylinositol and inositol phosphate system > biosynthesis > lyso-phosphatidylinositol acyltransferase (LPIAT)
Magnolia biondii, MapMan bin assignment (PLAZA 5.0)

Identifier: 27.5.1.2
Parent bin: Multi-process regulation > phosphatidylinositol and inositol phosphate system > biosynthesis

Genes assigned to this bin (1):
- MBI18_g46421_MAGBIO
